One subsystem of AGORA2 Lysinibacillus fusiformis ZC1, a genome-scale metabolic model of Lysinibacillus fusiformis ZC1, version 2.01: 7 reactions and 17 genes.
Reactions are grouped by the subsystem they have in other AGORA2 strains.

reaction | equation | compartment | EC | gene rule | PMID
Alanyl Aminopeptidase (Cys-Gly) | L-cysteinylglycine + Water → L-cysteine + Glycine | cytoplasm | 3.4.11.1, 3.4.11.2, 3.4.11.23, 3.4.13.-, 3.4.13.18 | BFZC1_RS03955 or BFZC1_RS09550 or BFZC1_RS16205 or BFZC1_RS14745 or BFZC1_RS00315 or BFZC1_RS00285 | -
5-Oxoproline Amidohydrolase (ATP-Hydrolysing) (Ir) | 5-oxoprolinate + ATP + 2 Water → ADP + L-glutamate + proton + hydrogenphosphate | cytoplasm | 3.5.2.9 | WP_004269400.1 or WP_004269399.1 or WP_004227191.1 or WP_004227188.1 or BFZC1_RS17155 or WP_004231519.1 | -
Gamma-glutamyltransferase | L-cysteinylglycine + L-glutamate → Reduced glutathione + Water | cytoplasm | 2.3.2.2 | - | -
glutathione:NADP+ oxidoreductase (CoA-acylating) | Coenzyme A + Reduced glutathione + Nicotinamide adenine dinucleotide phosphate ⇌ CoA-glutathione + Nicotinamide adenine dinucleotide phosphate - reduced | cytoplasm | - | BFZC1_RS18375 | -
Glutathione: 15-HPETE oxidoreductase | 15(S)-HPETE(1-) + 2 Reduced glutathione ⇌ Oxidized glutathione + Water + (15S)-15-Hydroxy-5,8,11-cis-13-trans-eicosatetraenoate | cytoplasm | - | WP_004233894.1 or WP_004231883.1 or BFZC1_RS18400 | -
Glutathione Peroxidase | 2 Reduced glutathione + Hydrogen peroxide → Oxidized glutathione + 2 Water | cytoplasm | 1.11.1.9 | WP_004233894.1 or BFZC1_RS18400 or WP_004231883.1 or WP_004233894.1 or BFZC1_RS18400 or WP_004231883.1 | -
trypanothione:hydroperoxide oxidoreductase | N1,N8-Bis(glutathionyl)spermidine + Hydroperoxide ⇌ Water + ROH + Trypanothione disulfide | cytoplasm | - | WP_004230505.1 | -

Subsystem: Glutathione metabolism